RNA polymerase - Scomber japonicus (chub mackerel)
KEGG pathway sjo03020
Organism: Scomber japonicus (chub mackerel) (Eukaryotes > Animals > Fishes > other Teleostei)
Genes are placed on KEGG's reference pathway by orthology. The organism may not use every step.
Class: Genetic Information Processing > Transcription

## Genes
- polr1a (128363120): DNA-directed RNA polymerase I subunit RPA1 [K02999; EC 2.7.7.6]
- polr1h (128374253): DNA-directed RNA polymerase I subunit RPA12 [K03000]
- polr1b (128372646): DNA-directed RNA polymerase I subunit RPA2 [K03002; EC 2.7.7.6]
- polr1f (128374150): DNA-directed RNA polymerase I subunit RPA43 [K03004]
- polr1e (128377674): DNA-directed RNA polymerase I subunit RPA49 [K03005]
- polr2a (128383347): DNA-directed RNA polymerase II subunit RPB1 [K03006; EC 2.7.7.6]
- polr2l (128356922): DNA-directed RNA polymerases I, II, and III subunit RPABC5 [K03007]
- polr2j (128355768): DNA-directed RNA polymerase II subunit RPB11 [K03008]
- polr2k (128374231): DNA-directed RNA polymerases I, II, and III subunit RPABC4 [K03009]
- polr2b (128363127): DNA-directed RNA polymerase II subunit RPB2 [K03010; EC 2.7.7.6]
- polr2c (128358823): DNA-directed RNA polymerase II subunit RPB3 [K03011]
- polr2d (128361009): DNA-directed RNA polymerase II subunit RPB4 [K03012]
- polr2eb (128362039): DNA-directed RNA polymerases I, II, and III subunit RPABC1 [K03013]
- polr2f (128378219): DNA-directed RNA polymerases I, II, and III subunit RPABC2 [K03014]
- polr2g (128362974): DNA-directed RNA polymerase II subunit RPB7 [K03015]
- polr2h (128362433): DNA-directed RNA polymerases I, II, and III subunit RPABC3 [K03016]
- polr2i (128360875): DNA-directed RNA polymerase II subunit RPB9 [K03017]
- polr3a (128380984): DNA-directed RNA polymerase III subunit RPC1 [K03018; EC 2.7.7.6]
- polr3k (128379021): DNA-directed RNA polymerase III subunit RPC11 [K03019]
- polr1d (128362553): DNA-directed RNA polymerases I and III subunit RPAC2 [K03020]
- polr3b (128358418): DNA-directed RNA polymerase III subunit RPC2 [K03021; EC 2.7.7.6]
- polr3h (128379072): DNA-directed RNA polymerase III subunit RPC8 [K03022]
- polr3c (128366063): DNA-directed RNA polymerase III subunit RPC3 [K03023]
- polr3g (128364503): DNA-directed RNA polymerase III subunit RPC7 [K03024]
- polr3glb (128367058): DNA-directed RNA polymerase III subunit RPC7 [K03024]
- polr3f (128378290): DNA-directed RNA polymerase III subunit RPC6 [K03025]
- polr3d (128364802): DNA-directed RNA polymerase III subunit RPC4 [K03026]
- zgc:171971 (128381023): DNA-directed RNA polymerase III subunit RPC4 [K03026]
- polr1c (128373072): DNA-directed RNA polymerases I and III subunit RPAC1 [K03027]
- polr3e (128381049): DNA-directed RNA polymerase III subunit RPC5 [K14721]
- crcp (128371132): DNA-directed RNA polymerase III subunit RPC9 [K25304]
- polr1g (128360739): DNA-directed RNA polymerase I subunit RPA34 [K25436]
